Methylglyoxal degradation in Qipengyuania aquimaris

Class: Secondary metabolite metabolism. Proteins placed by automatic annotation (unreviewed entries).

Sub-pathway: (R)-lactate from methylglyoxal
Step 2 of 2: hydroxyacylglutathione hydrolase (EC 3.1.2.6). Genes: gloB (GRI34_03460, A0A6I4THX2)
  an S-(2-hydroxyacyl)glutathione + H2O = a 2-hydroxy carboxylate + glutathione + H(+) [RHEA:21864]
